Tetrahydrofolate interconversion in Longimicrobium terrae

Class: One-carbon metabolism. Proteins placed by automatic annotation (unreviewed entries).

Member: glycine hydroxymethyltransferase (EC 2.1.2.1). Genes: glyA (HNQ61_001040, A0A841GWD8), glyA (HNQ61_004379, A0A841H491)
  (6R)-5,10-methylene-5,6,7,8-tetrahydrofolate + glycine + H2O = (6S)-5,6,7,8-tetrahydrofolate + L-serine [RHEA:15481]
Member: methenyltetrahydrofolate cyclohydrolase (EC 3.5.4.9); methylenetetrahydrofolate dehydrogenase (NADP(+)) (EC 1.5.1.5). Genes: folD (HNQ61_001171, A0A841GX85)
  (6R)-5,10-methenyltetrahydrofolate + H2O = (6R)-10-formyltetrahydrofolate + H(+) [RHEA:23700]
  (6R)-5,10-methylene-5,6,7,8-tetrahydrofolate + NADP(+) = (6R)-5,10-methenyltetrahydrofolate + NADPH [RHEA:22812]
Other members. Genes: HNQ61_000857 (A0A841GPG0)
